Pathway: Benzoate degradation - Muribaculum intestinale
KEGG pathway pary00362
Organism: Muribaculum intestinale (Prokaryotes > Bacteria > Bacteroidota > Muribaculum)
Derived from the reference map by orthology, which does not show that the pathway is active here.
Class: Metabolism > Xenobiotics biodegradation and metabolism

Reactions:
- 2-Hydroxymuconate <=> gamma-Oxalocrotonate (R03966, EC 5.3.2.6). Catalysed by 4-oxalocrotonate tautomerase: A4V02_01995.
- Glutaconyl-1-CoA => Crotonoyl-CoA. Glutaconyl-1-CoA <=> Crotonoyl-CoA + CO2 (R03028, EC 1.3.8.6, 7.2.4.5). Catalysed by carboxybiotin decarboxylase: A4V02_00510; glutaconyl-CoA/methylmalonyl-CoA decarboxylase subunit gamma: A4V02_00515.
